Ralstonia sp. RS650

Carbohydrate-active enzymes of this genome, by CAZy family (locus or protein name [GenBank protein]).
Taxonomy ID: 2880990
Lineage: cellular organisms; Bacteria; Pseudomonadati; Pseudomonadota; Betaproteobacteria; Burkholderiales; Burkholderiaceae; Ralstonia; unclassified Ralstonia
Glycoside Hydrolases (GH) in 46 proteins; GlycosylTransferases (GT) in 35 proteins; Polysaccharide Lyases (PL) in 2 proteins; Carbohydrate Esterases (CE) in 6 proteins; Carbohydrate-Binding Modules (CBM) in 13 proteins

GH3 (2): LGV82_12180 (NagZ) [UZF28927.1]; LGV82_14120 [UZF31805.1]
GH5 (1): LGV82_19820 [UZF32904.1]
GH6+CBM2 (1): LGV82_25590 [UZF33407.1]
GH13 (2): LGV82_19360 (TreS) [UZF32824.1]; LGV82_19385 (TreY) [UZF32829.1]
GH15 (1): LGV82_09770 [UZF28502.1]
GH18+CBM5 (1): LGV82_19180 [UZF32792.1]
GH23 (5): LGV82_05905 [UZF31734.1]; LGV82_03680 [UZF30701.1]; LGV82_17725 [UZF31838.1]; LGV82_14425 [UZF29335.1]; LGV82_12640 [UZF29012.1]
GH23+CBM50 (1): LGV82_08125 [UZF31525.1]
GH24 (4): LGV82_13495 [UZF29166.1]; LGV82_25815 [UZF32475.1]; LGV82_12100 [UZF28917.1]; LGV82_01320 [UZF30278.1]
GH28 (3): LGV82_24370 [UZF32211.1]; LGV82_24130 [UZF32166.1]; LGV82_09115 [UZF28379.1]
GH31 (1): LGV82_12050 [UZF28907.1]
GH32 (1): LGV82_22105 [UZF33325.1]
GH37 (1): LGV82_19170 (TreA) [UZF32790.1]
GH73 (1): LGV82_18795 (FlgJ) [UZF32720.1]
GH77 (1): LGV82_19380 (MalQ) [UZF32828.1]
GH102 (1): LGV82_03350 [UZF30646.1]
GH103 (2): LGV82_22320 [UZF33367.1]; LGV82_12910 (MltB) [UZF29063.1]
GH135 (1): LGV82_20265 [UZF32982.1]
GH166+CE21 (2): LGV82_05980 [UZF31131.1]; LGV82_01855 [UZF30375.1]
GH186 (3): LGV82_02275 [UZF30450.1]; LGV82_03185 [UZF30613.1]; LGV82_19250 [UZF32803.1]
GH191 (1): LGV82_06135 [UZF31161.1]
GHnc (4): LGV82_24330 [UZF32203.1]; LGV82_22175 [UZF33338.1]; LGV82_03245 [UZF30625.1]; LGV82_09265 (MltG) [UZF28407.1]
GHnc+GH13 (1): LGV82_19355 [UZF32823.1]
GT2 (11): LGV82_18715 [UZF33418.1]; LGV82_15955 [UZF29613.1]; LGV82_06345 [UZF31200.1]; LGV82_19120 (PgaC) [UZF32782.1]; LGV82_03180 (MdoH) [UZF30612.1]; LGV82_14545 [UZF29357.1]; LGV82_10685 [UZF28669.1]; LGV82_14535 [UZF29355.1]; LGV82_06340 [UZF31199.1]; LGV82_18610 [UZF32686.1]; LGV82_06350 [UZF31201.1]
GT4 (4): LGV82_23500 [UZF32062.1]; LGV82_23480 [UZF32058.1]; LGV82_06005 (PelF) [UZF31136.1]; LGV82_06945 [UZF31744.1]
GT5 (1): LGV82_19350 (GlgA) [UZF32822.1]
GT9 (3): LGV82_25330 (WaaC) [UZF32393.1]; LGV82_15245 (WaaF) [UZF29484.1]; LGV82_14515 (WaaC) [UZF29351.1]
GT19 (1): LGV82_10190 (LpxB) [UZF28575.1]
GT20 (2): LGV82_24855 (fragment) [UZF33399.1]; LGV82_23035 (OtsA) [UZF31974.1]
GT28 (1): LGV82_03530 (MurG) [UZF30674.1]
GT30 (1): LGV82_14510 (WaaA) [UZF29350.1]
GT32 (1): LGV82_18605 [UZF32685.1]
GT51 (2): LGV82_02725 [UZF30529.1]; LGV82_03875 (MtgA) [UZF30737.1]
GT83 (2): LGV82_10670 [UZF28666.1]; LGV82_22535 [UZF31881.1]
GT104 (1): LGV82_12170 (EarP) [UZF28926.1]
GT119 (2): LGV82_17860 (RodA) [UZF29970.1]; LGV82_03525 (FtsW) [UZF30673.1]
GT121 (1): LGV82_06335 [UZF31198.1]
GT122 (1): LGV82_14540 [UZF29356.1]
GTnc (1): LGV82_26340 [UZF32576.1]
PL3 (1): LGV82_03880 [UZF30738.1]
PLnc (1): LGV82_23495 [UZF32061.1]
CE4 (1): LGV82_06760 (PuuE) [UZF31273.1]
CE4+GH153 (1): LGV82_19125 (PgaB) [UZF33420.1]
CE8 (1): LGV82_19915 [UZF32921.1]
CE11 (1): LGV82_03565 (LpxC) [UZF30681.1]
CBM32 (1): LGV82_19160 [UZF32788.1]
CBM32+CBM32 (1): LGV82_01465 [UZF30304.1]
CBM48+GH13 (3): LGV82_19365 (GlgB) [UZF32825.1]; LGV82_19375 (TreZ) [UZF32827.1]; LGV82_19370 (GlgX) [UZF32826.1]
CBM50 (4): LGV82_11270 [UZF28774.1]; LGV82_06625 (LysM) [UZF31252.1]; LGV82_17830 [UZF31839.1]; LGV82_12090 [UZF28915.1]
CBM63 (1): LGV82_13885 [UZF29236.1]